Organism: Faecalibacterium prausnitzii. Proteins placed by automatic annotation (unreviewed entries).

Member: thymidylate synthase (FAD) (EC 2.1.1.148). Genes: thyX (FPPS064S07_00719, A0A564TWR8)
  dUMP + (6R)-5,10-methylene-5,6,7,8-tetrahydrofolate + NADPH + H(+) = dTMP + (6S)-5,6,7,8-tetrahydrofolate + NADP(+) [RHEA:29043]

Pathway: dTTP biosynthesis (pyrimidine metabolism) in Faecalibacterium prausnitzii.
